Organism: Cylindrobasidium torrendii FP15055 ss-10. Proteins placed by automatic annotation (unreviewed entries).

Sub-pathway: CTP from UDP
Step 2 of 2: CTP synthase (glutamine hydrolyzing) (EC 6.3.4.2). Genes: CYLTODRAFT_364050 (A0A0D7BVZ4)
  UTP + L-glutamine + ATP + H2O = CTP + L-glutamate + ADP + phosphate + 2 H(+) [RHEA:26426]

Pathway: CTP biosynthesis via de novo pathway (pyrimidine metabolism) in Cylindrobasidium torrendii FP15055 ss-10.
